Pathway: Sphingolipid metabolism - Etheostoma cragini (Arkansas darter)
KEGG pathway ecra00600
Organism: Etheostoma cragini (Arkansas darter) (Eukaryotes > Animals > Fishes > other Teleostei)
Derived from the reference map by orthology, which does not show that the pathway is active here.
Class: Metabolism > Lipid metabolism

[Sphingosine biosynthesis (module M00099, complete in this genome)]
1. Palmitoyl-CoA => 3-Dehydrosphinganine. Palmitoyl-CoA + L-Serine <=> 3-Dehydrosphinganine + CoA + CO2 (R01281, EC 2.3.1.50). Catalysed by serine palmitoyltransferase: sptlc2a (117935630), sptlc1 (117959443), sptlc3 (117960446), sptlc2b (117961104).
2. 3-Dehydrosphinganine => Sphinganine. Sphinganine + NADP+ <=> 3-Dehydrosphinganine + NADPH + H+ (R02978, EC 1.1.1.102). Catalysed by 3-dehydrosphinganine reductase: kdsr (117954478).
3. Sphinganine => Dihydroceramide. Acyl-CoA + Sphinganine <=> CoA + Dihydroceramide (R06517, EC 2.3.1.291, 2.3.1.297, 2.3.1.298, 2.3.1.299). Catalysed by sphingoid base N-stearoyltransferase: cers1 (117951104); sphingoid base N-palmitoyltransferase: cers5 (117942945), 117947484, cers6 (117952532); very-long-chain ceramide synthase: cers2b (117946735), 117950656, 117953649, cers2a (117957292); very-long-chain ceramide synthase / ultra-long-chain ceramide synthase: cers3a (117947619), cers3b (117948874).
4. Dihydroceramide => N-Acylsphingosine. Dihydroceramide + 2 Ferrocytochrome b5 + Oxygen + 2 H+ <=> N-Acylsphingosine + 2 Ferricytochrome b5 + 2 H2O (R06519, EC 1.14.19.17). Catalysed by sphingolipid 4-desaturase/C4-monooxygenase: degs2 (117936069), degs1 (117960955).
5. N-Acylsphingosine => Sphingosine. N-Acylsphingosine + H2O <=> Fatty acid + Sphingosine (R01494, EC 3.5.1.23). Catalysed by alkaline ceramidase: acer1 (117950065), acer2 (117955664); acid ceramidase: asah1b (117959847).

[Lactosylceramide biosynthesis (module M00066, complete in this genome)]
1. N-Acylsphingosine => Glucosylceramide. UDP-glucose + N-Acylsphingosine <=> UDP + Glucosylceramide (R01497, EC 2.4.1.80). Catalysed by ceramide glucosyltransferase: ugcg (117959779).
2. Glucosylceramide => Lactosylceramide. Glucosylceramide + UDP-alpha-D-galactose <=> Lactosylceramide + UDP (R03354, EC 2.4.1.274). Catalysed by beta-1,4-galactosyltransferase 6: b4galt6 (117949979); beta-1,4-galactosyltransferase 5: b4galt5 (117947486).

[Sphingosine degradation (module M00100, complete in this genome)]
1. Sphingosine => Sphingosine 1-phosphate. Sphingosine + ATP <=> Sphingosine 1-phosphate + ADP (R01926, EC 2.7.1.91). Catalysed by sphingosine kinase: sphk2 (117946704), 117951768, 117957515.
2. Sphingosine 1-phosphate => Ethanolamine phosphate. Sphingosine 1-phosphate <=> Ethanolamine phosphate + Hexadecenal (R06516, EC 4.1.2.27). Catalysed by sphinganine-1-phosphate aldolase: sgpl1 (117960081).

[Sulfoglycolipids biosynthesis, ceramide/1-alkyl-2-acylglycerol => sulfatide/seminolipid (module M00067, complete in this genome)]
1. N-Acylsphingosine => Galactosylceramide. UDP-alpha-D-galactose + N-Acylsphingosine <=> UDP + Galactosylceramide (R01500, EC 2.4.1.47). Catalysed by ceramide galactosyltransferase: ugt8 (117959889).
2. Galactosylceramide => Sulfatide. 3'-Phosphoadenylyl sulfate + Galactosylceramide <=> Adenosine 3',5'-bisphosphate + Sulfatide (R04017, EC 2.8.2.11). Catalysed by galactosylceramide sulfotransferase: gal3st1a (117945342), gal3st1b (117959667).
3. New starting compound: 1-Alkyl-2-acylglycerol => Galactosyl-1-alkyl-2-acylglycerol. 1-Alkyl-2-acylglycerol + UDP-alpha-D-galactose <=> Galactosyl-1-alkyl-2-acylglycerol + UDP (R10804, EC 2.4.1.47). Catalysed by ceramide galactosyltransferase: ugt8.
4. Galactosyl-1-alkyl-2-acylglycerol => Seminolipid. 3'-Phosphoadenylyl sulfate + Galactosyl-1-alkyl-2-acylglycerol <=> Adenosine 3',5'-bisphosphate + Seminolipid (R10805, EC 2.8.2.11). Catalysed by galactosylceramide sulfotransferase: gal3st1a, gal3st1b.

[Further reactions]
- Dihydroceramide => Sphinganine. Dihydroceramide + H2O <=> Fatty acid + Sphinganine (R06518, EC 3.5.1.23). Catalysed by dihydroceramidase: acer3 (117955112); acid ceramidase: asah1b.
- Sphinganine => Sphinganine 1-phosphate. ATP + Sphinganine <=> ADP + Sphinganine 1-phosphate (R02976, EC 2.7.1.91). Catalysed by sphingosine kinase: sphk2, 117951768, 117957515.
- Sphinganine 1-phosphate => Ethanolamine phosphate. Sphinganine 1-phosphate <=> Ethanolamine phosphate + Hexadecanal (R02464, EC 4.1.2.27). Catalysed by sphinganine-1-phosphate aldolase: sgpl1.
- Sphinganine 1-phosphate => Sphinganine. Sphinganine 1-phosphate + H2O <=> Sphinganine + Orthophosphate (R06520, EC 3.1.3.4). Catalysed by phospholipid phosphatase: plpp2a (117935971), 117944222, plpp3 (117950170), plpp2b (117950539), 117954286, ppap2d (117958040), 117959273, plpp1a (117959428); sphingosine-1-phosphate phosphatase 1: sgpp1 (117935889), 117961121; sphingosine-1-phosphate phosphotase 2: sgpp2 (117939798).
- Phytoceramide => Phytosphingosine. Phytoceramide + H2O <=> Fatty acid + Phytosphingosine (R06528, EC 3.5.1.23). Catalysed by acid ceramidase: asah1b.
- N-Acylsphingosine => Ceramide 1-phosphate. ATP + N-Acylsphingosine <=> ADP + Ceramide 1-phosphate (R01495, EC 2.7.1.138). Catalysed by ceramide kinase: cerk (117938862), zgc:158263 (117947767), 117949035.
- Ceramide 1-phosphate => N-Acylsphingosine. Ceramide 1-phosphate + H2O <=> N-Acylsphingosine + Orthophosphate (R06522, EC 3.1.3.4). Catalysed by phospholipid phosphatase: plpp2a, 117944222, plpp3, plpp2b, 117954286, ppap2d, 117959273, plpp1a; sphingosine-1-phosphate phosphatase 1: sgpp1, 117961121; sphingosine-1-phosphate phosphotase 2: sgpp2.
- Galactosylceramide => N-Acylsphingosine. Galactosylceramide + H2O <=> D-Galactose + N-Acylsphingosine (R03617, EC 3.2.1.46). Catalysed by galactosylceramidase: galcb (117935887).
- Sphingomyelin => N-Acylsphingosine. Sphingomyelin + H2O <=> N-Acylsphingosine + Choline phosphate (R02541, EC 3.1.4.12). Catalysed by sphingomyelin phosphodiesterase: smpd1 (117956143); sphingomyelin phosphodiesterase 2: smpd2b (117943665); sphingomyelin phosphodiesterase 3: smpd5 (117946589), smpd3 (117948749); sphingomyelin phosphodiesterase 4: 117943371; ectonucleotide pyrophosphatase/phosphodiesterase family member 7: zgc:153896 (117941107), 117958190.
- N-Acylsphingosine <=> Sphingomyelin. N-Acylsphingosine + Phosphatidylcholine <=> Sphingomyelin + 1,2-Diacyl-sn-glycerol (R08969, EC 2.7.8.27). Catalysed by sphingomyelin synthase / ceramide phosphoethanolamine synthase / phosphatidylethanolamine phospholipase C: 117934650, sgms2a (117959948), zgc:91976 (117960052).
- N-Acylsphingosine => Ceramide phosphoethanolamine. Phosphatidylethanolamine + N-Acylsphingosine <=> Ceramide phosphoethanolamine + 1,2-Diacyl-sn-glycerol (R13541, EC 2.7.8.48). Catalysed by sphingomyelin synthase / ceramide phosphoethanolamine synthase / phosphatidylethanolamine phospholipase C: 117934650, sgms2a, zgc:91976; ceramide phosphoethanolamine synthase / phosphatidylethanolamine phospholipase C: 117937055.
- Digalactosylceramide => Galactosylceramide. Digalactosylceramide + H2O <=> Galactosylceramide + D-Galactose (R04019, EC 3.2.1.22). Catalysed by alpha-galactosidase: gla (117952217).
- Sulfatide => Galactosylceramide. Sulfatide + H2O <=> Galactosylceramide + Sulfate (R04856, EC 3.1.6.8). Catalysed by arylsulfatase A: arsa (117949561).
- Digalactosylceramide => Digalactosylceramide sulfate. 3'-Phosphoadenylyl sulfate + Digalactosylceramide <=> Adenosine 3',5'-bisphosphate + Digalactosylceramide sulfate (R05105, EC 2.8.2.11). Catalysed by galactosylceramide sulfotransferase: gal3st1a, gal3st1b.
- Sphingosine => N-Acylsphingosine. Acyl-CoA + Sphingosine <=> CoA + N-Acylsphingosine (R01496, EC 2.3.1.291, 2.3.1.297, 2.3.1.298, 2.3.1.299). Catalysed by sphingoid base N-stearoyltransferase: cers1; sphingoid base N-palmitoyltransferase: cers5, 117947484, cers6; very-long-chain ceramide synthase: cers2b, 117950656, 117953649, cers2a; very-long-chain ceramide synthase / ultra-long-chain ceramide synthase: cers3a, cers3b.
- Sphingosine => Psychosine. UDP-alpha-D-galactose + Sphingosine <=> UDP + Psychosine (R01928, EC 2.4.1.47). Catalysed by ceramide galactosyltransferase: ugt8.
- Psychosine => Sphingosine. Psychosine + H2O <=> D-Galactose + Sphingosine (R13179, EC 3.2.1.46). Catalysed by galactosylceramidase: galcb.
- Glucosylceramide => N-Acylsphingosine. Glucosylceramide + H2O <=> D-Glucose + N-Acylsphingosine (R01498, EC 3.2.1.45). Catalysed by glucosylceramidase: gba1 (117946723); non-lysosomal glucosylceramidase: gba2 (117962162).
- Lactosylceramide => Glucosylceramide. Lactosylceramide + H2O <=> Glucosylceramide + D-Galactose (R03355, EC 3.2.1.23). Catalysed by beta-galactosidase: glb1 (117955355).
- Lactosylceramide => Lactosylceramide sulfate. 3'-Phosphoadenylyl sulfate + Lactosylceramide <=> Adenosine 3',5'-bisphosphate + Lactosylceramide sulfate (R12960, EC 2.8.2.11). Catalysed by galactosylceramide sulfotransferase: gal3st1a, gal3st1b.
- Lactosylceramide sulfate => Lactosylceramide. Lactosylceramide sulfate + H2O <=> Lactosylceramide + Sulfate (R12961, EC 3.1.6.8). Catalysed by arylsulfatase A: arsa.
- Lactosylceramide sulfate => Gangliotriaosylceramide-II3 sulfate. UDP-N-acetyl-D-galactosamine + Lactosylceramide sulfate <=> UDP + Gangliotriaosylceramide-II3 sulfate (R12962, EC 2.4.1.92). Catalysed by (N-Acetylneuraminyl)-galactosylglucosylceramide N-acetylgalactosaminyltransferase: b4galnt1b (117943914), b4galnt1a (117947769).
- Gangliotriaosylceramide-II3 sulfate => Lactosylceramide sulfate. Gangliotriaosylceramide-II3 sulfate + H2O <=> Lactosylceramide sulfate + N-Acetyl-D-galactosamine (R12963, EC 3.2.1.52). Catalysed by hexosaminidase: hexa (117949516), hexb (117959276).
- Sphingosine 1-phosphate => Sphingosine. Sphingosine 1-phosphate + H2O <=> Sphingosine + Orthophosphate (R06521, EC 3.1.3.4). Catalysed by phospholipid phosphatase: plpp2a, 117944222, plpp3, plpp2b, 117954286, ppap2d, 117959273, plpp1a; sphingosine-1-phosphate phosphatase 1: sgpp1, 117961121; sphingosine-1-phosphate phosphotase 2: sgpp2.
- GM4 => Galactosylceramide. Galactosylceramide + N-Acetylneuraminate <=> GM4 + H2O (R04018, EC 3.2.1.18). Catalysed by sialidase-1: neu1 (117956290); sialidase-2/3/4: neu4 (117938352), neu3.1 (117955039).
- Globoside => alpha-D-Galactosyl-(1->4)-beta-D-galactosyl-(1->4)-beta-D-glucosyl-(1<->1)-ceramide. alpha-D-Galactosyl-(1->4)-beta-D-galactosyl-(1->4)-beta-D-glucosyl-(1<->1)-ceramide + N-Acetyl-D-galactosamine <=> Globoside + H2O (R04184, EC 3.2.1.52). Catalysed by hexosaminidase: hexa, hexb.
- alpha-D-Galactosyl-(1->4)-beta-D-galactosyl-(1->4)-beta-D-glucosyl-(1<->1)-ceramide => Lactosylceramide. alpha-D-Galactosyl-(1->4)-beta-D-galactosyl-(1->4)-beta-D-glucosyl-(1<->1)-ceramide + H2O <=> D-Galactose + Lactosylceramide (R03618, EC 3.2.1.22). Catalysed by alpha-galactosidase: gla.
- D-Galactosyl-N-acetyl-D-galactosaminyl-(N-acetylneuraminyl)-D-galactosyl-D-glucosylceramide => N-Acetyl-D-galactosaminyl-(N-acetylneuraminyl)-D-galactosyl-D-glucosylceramide. D-Galactosyl-N-acetyl-D-galactosaminyl-(N-acetylneuraminyl)-D-galactosyl-D-glucosylceramide + H2O <=> N-Acetyl-D-galactosaminyl-(N-acetylneuraminyl)-D-galactosyl-D-glucosylceramide + D-Galactose (R04633, EC 3.2.1.23). Catalysed by beta-galactosidase: glb1.
- N-Acetyl-D-galactosaminyl-(N-acetylneuraminyl)-D-galactosyl-D-glucosylceramide => GM3. N-Acetyl-D-galactosaminyl-(N-acetylneuraminyl)-D-galactosyl-D-glucosylceramide + H2O <=> GM3 + N-Acetyl-D-galactosamine (R04586, EC 3.2.1.52). Catalysed by hexosaminidase: hexa, hexb.
- GM3 => Lactosylceramide. Lactosylceramide + N-Acetylneuraminate <=> GM3 + H2O (R03491, EC 3.2.1.18). Catalysed by sialidase-1: neu1; sialidase-2/3/4: neu4, neu3.1.
- GA1 => GA2. GA1 + H2O <=> GA2 + D-Galactose (R05112, EC 3.2.1.23). Catalysed by beta-galactosidase: glb1.
- GA2 => Lactosylceramide. GA2 + H2O <=> Lactosylceramide + N-Acetyl-D-galactosamine (R03492, EC 3.2.1.52). Catalysed by hexosaminidase: hexa, hexb.
- D-Glucosylsphingosine => Sphingosine. D-Glucosylsphingosine + H2O <=> D-Glucose + Sphingosine (R13178, EC 3.2.1.45). Catalysed by glucosylceramidase: gba1; non-lysosomal glucosylceramidase: gba2.

[Other genes on the map]
- sftpbb (117944701): saposin [K12382]
- psap (117960014): saposin [K12382]
- gm2a (117951621): ganglioside GM2 activator [K12383]

[Modules complete in this genome]
- Lactosylceramide biosynthesis (M00066)
- Sphingosine biosynthesis (M00099)
- Sphingosine degradation (M00100)
- Sulfoglycolipids biosynthesis, ceramide/1-alkyl-2-acylglycerol => sulfatide/seminolipid (M00067)
- Ceramide biosynthesis (M00094)
